Organism: Cardamine hirsuta
Source: MapMan bin assignment (PLAZA 5.0)

Genes assigned to this bin (3):
- CARHR014260
- CARHR205320
- CARHR274960

MapMan bin: Vesicle trafficking > post-Golgi trafficking > target membrane fusion > membrane fusion complexes > Qbc-type SNARE components > SNAP25-group component
Identifier: 22.3.5.1.3.1
Parent bin: Vesicle trafficking > post-Golgi trafficking > target membrane fusion > membrane fusion complexes > Qbc-type SNARE components
